nitrate reduction II (assimilatory)

Organism: Beta vulgaris subsp. vulgaris
Source: SugarbeetCyc enzyme list, placed on PMN pathways by enzyme name (computationally predicted pathway/genome database)

Reactions in order:
1. H+ + nitrate + NADH => nitrite + H2O + NAD+ (EC 1.7.1.1; NITRATE-REDUCTASE-NADH-RXN)
   enzyme: nitrate reductase, encoded by BV1_000370_TGRR
2. nitrite + 6 reduced ferredoxin [iron-sulfur] cluster + 8 H+ => ammonium + 2 H2O + 6 oxidized ferredoxin [iron-sulfur] cluster (EC 1.7.7.1; FERREDOXIN--NITRITE-REDUCTASE-RXN)
   enzyme: ferredoxin--nitrite reductase, encoded by BV4_087070_FRTS
3. ammonium + L-glutamate + ATP => H+ + L-glutamine + ADP + phosphate (EC 6.3.1.2; GLUTAMINESYN-RXN)
   enzyme: glutamine synthetase, encoded by BV7_161400_SZDM, BV9_203080_DJDZ, BV_001510_JFAU, BV_017390_UAUR, BV_019730_ZKNH

Genes (7): BV1_000370_TGRR, BV4_087070_FRTS, BV7_161400_SZDM, BV9_203080_DJDZ, BV_001510_JFAU, BV_017390_UAUR, BV_019730_ZKNH

Identifier: PWY-381
Synonyms: nitrate assimilation
Pathway class: Nitrate Reduction
Evidence in the reference record: computational

Summary (from the reference record of this pathway):
In plants, nitrate is an important source of nitrogen. Nitrate assimilation begins with the uptake of nitrate from the soil by the root. Root epidermal and cortical cells are the first to actively transport nitrate into their cytosols. Nitrate then crosses the endodermis of the root and is released into the xylem. After long distance transport up the xylem, nitrate is again actively transported into the cells of the leaf. Once in the cell, nitrate can be stored in the vacuole (due to toxicity) or reduced to nitrite by the enzyme nitrate reductase (NR). Nitrite is transported into the chloroplast, where it is reduced to ammonia by nitrite reductase (NiR). The final step of the pathway is the incorporation of ammonia into glutamine by glutamine synthetase.
